CoA synthesis in Klebsiella michiganensis FDAARGOS 66
Subsystem of AGORA2 Klebsiella michiganensis FDAARGOS 66, a genome-scale metabolic model of Klebsiella michiganensis FDAARGOS 66, version 2.01. It holds 11 reactions and 11 genes.
Reactions are grouped by the subsystem they have in other AGORA2 strains.

- 3-methyl-2-oxobutanoate + H2O + 5,10-Methylenetetrahydrofolate → 2-Dehydropantoate + 5,6,7,8-Tetrahydrofolate in the cytoplasm. 3-methyl-2-oxobutanoate hydroxymethyltransferase (EC 2.1.2.11), encoded by Klebsiella_michiganensis_FDAARGOS_66__.RAST.CDS.2911.
- 2-Dehydropantoate + H+ + NADPH ⇌ NADP+ + (R)-Pantoate in the cytoplasm. 2 dehydropantoate 2 reductase (EC 1.1.1.169), encoded by Klebsiella_michiganensis_FDAARGOS_66__.RAST.CDS.2088 or Klebsiella_michiganensis_FDAARGOS_66__.RAST.CDS.3204 or Klebsiella_michiganensis_FDAARGOS_66__.RAST.CDS.5008.
- beta-alanine + ATP + (R)-Pantoate → AMP + H+ + (R)-Pantothenate + Diphosphate in the cytoplasm. pantothenate synthase (EC 6.3.2.1), encoded by Klebsiella_michiganensis_FDAARGOS_66__.RAST.CDS.2910.
- ATP + (R)-Pantothenate → D-4-Phosphopantothenate + ADP + H+ in the cytoplasm. Pantothenate Kinase (EC 2.7.1.33), encoded by Klebsiella_michiganensis_FDAARGOS_66__.RAST.CDS.2166.
- D-4-Phosphopantothenate + ATP + L-cysteine → N-((R)-4-Phosphopantothenoyl)-L-cysteine + AMP + H+ + Diphosphate in the cytoplasm. Phosphopantothenate-Cysteine Ligase (EC 6.3.2.-, 6.3.2.5), encoded by Klebsiella_michiganensis_FDAARGOS_66__.RAST.CDS.1772.
- N-((R)-4-Phosphopantothenoyl)-L-cysteine + H+ → CO2 + Pantetheine 4-phosphate in the cytoplasm. Phosphopantothenoylcysteine Decarboxylase (EC 4.1.1.36), encoded by Klebsiella_michiganensis_FDAARGOS_66__.RAST.CDS.1772 and Klebsiella_michiganensis_FDAARGOS_66__.RAST.CDS.1772.
- ATP + H+ + Pantetheine 4-phosphate → Dephospho-CoA + Diphosphate in the cytoplasm. Phosphopantetheine Adenylyltransferase (Ec 2.7.7.3), encoded by Klebsiella_michiganensis_FDAARGOS_66__.RAST.CDS.1767.
- ATP + Dephospho-CoA → ADP + CoA + H+ in the cytoplasm. Dephospho Coenzyme A Kinase (EC 2.7.1.24), encoded by Klebsiella_michiganensis_FDAARGOS_66__.RAST.CDS.2865.
- D-4-Phosphopantothenate + CTP + L-cysteine → N-((R)-4-Phosphopantothenoyl)-L-cysteine + CMP + H+ + Diphosphate in the cytoplasm. (R)-4-Phosphopantothenate:L-Cysteine Ligase Ec:6.3.2.5, encoded by Klebsiella_michiganensis_FDAARGOS_66__.RAST.CDS.1772.
- apoprotein + CoA → acyl carrier protein + H+ + adenosine 3,5-bismonophosphate(4-) in the cytoplasm. acyl-carrier protein synthase (EC 2.7.8.7), encoded by Klebsiella_michiganensis_FDAARGOS_66__.RAST.CDS.6391.
- acyl carrier protein + H2O → apoprotein + H+ + Pantetheine 4-phosphate in the cytoplasm. [acyl-carrier-protein] phosphodiesterase (EC 3.1.4.14), encoded by Klebsiella_michiganensis_FDAARGOS_66__.RAST.CDS.3181.

Genes: Klebsiella_michiganensis_FDAARGOS_66__.RAST.CDS.6391, Klebsiella_michiganensis_FDAARGOS_66__.RAST.CDS.3181, Klebsiella_michiganensis_FDAARGOS_66__.RAST.CDS.2865, Klebsiella_michiganensis_FDAARGOS_66__.RAST.CDS.2088, Klebsiella_michiganensis_FDAARGOS_66__.RAST.CDS.3204, Klebsiella_michiganensis_FDAARGOS_66__.RAST.CDS.5008, Klebsiella_michiganensis_FDAARGOS_66__.RAST.CDS.2911, Klebsiella_michiganensis_FDAARGOS_66__.RAST.CDS.2910, Klebsiella_michiganensis_FDAARGOS_66__.RAST.CDS.2166, Klebsiella_michiganensis_FDAARGOS_66__.RAST.CDS.1772, Klebsiella_michiganensis_FDAARGOS_66__.RAST.CDS.1767